UDP-N-acetyl-alpha-D-glucosamine biosynthesis in Pollutimonas bauzanensis

Class: Nucleotide-sugar biosynthesis. Proteins placed by automatic annotation (unreviewed entries).

Sub-pathway: UDP-N-acetyl-alpha-D-glucosamine from N-acetyl-alpha-D-glucosamine 1-phosphate
Step 1 of 1: UDP-N-acetylglucosamine diphosphorylase (EC 2.7.7.23); glucosamine-1-phosphate N-acetyltransferase (EC 2.3.1.157). Genes: glmU (SAMN04488135_10832, A0A1M5Y307)
  N-acetyl-alpha-D-glucosamine 1-phosphate + UTP + H(+) = UDP-N-acetyl-alpha-D-glucosamine + diphosphate [RHEA:13509]
  alpha-D-glucosamine 1-phosphate + acetyl-CoA = N-acetyl-alpha-D-glucosamine 1-phosphate + CoA + H(+) [RHEA:13725]
